Amino acids and related molecules in Zobellia uliginosa MAR 2009 138
Subsystem of EMBL GEMs Zobellia uliginosa MAR 2009 138, a genome-scale metabolic model of Zobellia uliginosa MAR 2009 138. It holds 10 reactions and 6 genes.
The model file names no subsystems; reactions are grouped by the subsystem or pathway that their identifiers have in BiGG, VMH, KEGG or MetaCyc, so a group may be only a fragment of its pathway.

reaction | equation | compartment | EC | gene rule | PMID
Dihydroxy acid dehydratase  2 3 dihydroxy 3 methylpentanoate | (R)-2,3-Dihydroxy-3-methylpentanoate -> H2O + R 2 Oxo 3 methylpentanoate | cytosol | - | WP_038236531.1 | -
Isoleucine dehydrogenase | H2O + L-Isoleucine + NAD+ <-> H+ + NADH + Ammonium + R 2 Oxo 3 methylpentanoate | cytosol | 1.4.1.20, 1.4.1.9 | - | -
Imidazole glycerol 3 phosphate synthase | L-Glutamine + 5-[(5-phospho-1-deoxyribulos-1-ylamino)methylideneamino]-1-(5-phosphoribosyl)imidazole-4-carboxamide -> 5-Amino-1-(5-Phospho-D-ribosyl)imidazole-4-carboxamide + D-erythro-1-(Imidazol-4-yl)glycerol 3-phosphate + L-Glutamate + 2 H+ | cytosol | 2.4.2.-, 4.1.3.-, 4.3.2. | WP_038232713.1 | -
Histidinol phosphate transaminase | L-Glutamate + 3-(Imidazol-4-yl)-2-oxopropyl phosphate -> 2-Oxoglutarate + H+ + L-Histidinol phosphate | cytosol | 2.6.1.9 | WP_038238813.1 | -
Methylmalonate semialdehyde dehydrogenase  acylating | CoA + NAD+ + S Methylmalonate semialdehyde -> CO2 + NADH + Propanoyl-CoA | cytosol | - | - | -
Phosphoribosyl AMP cyclohydrolase | H+ + H2O + 1-(5-Phosphoribosyl)-AMP -> 1-(5-Phosphoribosyl)-5-[(5-phosphoribosylamino)methylideneamino]imidazole-4-carboxamide | cytosol | 3.5.4.19 | WP_038232715.1 | -
O succinylhomoserine lyase  methanethiol | O-Succinyl-L-homoserine + Methanethiol -> H+ + L-Methionine + Succinate | cytosol | 4.2.99.9 | - | -
L methionine S oxide reductase  H2O2 | Hydrogen peroxide + L-Methionine -> H2O + L Methionine S oxide | cytosol | - | WP_038235751.1 | -
L methionine S oxide reductase  trdrd | Reduced thioredoxin + L Methionine S oxide -> H2O + L-Methionine + Oxidized thioredoxin | cytosol | 1.8.4.13, 1.8.4.14 | WP_038235751.1 | -
Tryptophanase  L cysteine | L-Cysteine + H2O -> H+ + Hydrogen sulfide + Ammonium + Pyruvate | cytosol | 4.4.1.1, 4.4.1.28, 4.4.1.8 | WP_038236207.1 | -